One subsystem of EMBL GEMs Flavobacterium rivuli WB 3 3 2 DSM 21788, a genome-scale metabolic model of Flavobacterium rivuli WB 3 3 2 DSM 21788: 3 reactions and 6 genes.
The model file names no subsystems; reactions are grouped by the subsystem or pathway that their identifiers have in BiGG, VMH, KEGG or MetaCyc, so a group may be only a fragment of its pathway.

1. Gamma-hydroxybutyrate dehydrogenase (NADPH), EC 1.1.1.-, 1.1.1.
   H+ + Nicotinamide adenine dinucleotide phosphate - reduced + Succinic semialdehyde <=> Gamma-hydroxybutyrate + Nicotinamide adenine dinucleotide phosphate  (cytosol)
   Genes: WP_020214065.1

2. 3-oxoacid CoA-transferase (Succinyl-CoA: acetoacetate), EC 2.8.3.5
   Acetoacetate + Succinyl-CoA => Acetoacetyl-CoA + Succinate  (cytosol)
   Genes: WP_020213175.1 or WP_020213176.1 or (WP_020213175.1 and WP_020213176.1)

3. Fumarate reductase / succinate dehydrogenase (irreversible) (periplasmic, membrane potential dissipating)
   Menaquinone 8 [cytosol] + Succinate [cytosol] + 2 H+ [periplasm] => Fumarate [cytosol] + 2 H+ [cytosol] + Menaquinol 8 [cytosol]
   Genes: WP_020213915.1 and WP_020213916.1 and WP_026299847.1

Subsystem: Central Metabolism